Gut microbiome atlas model msp_1189: Propanoate metabolism
Organism: unclassified Clostridiales 2 (metagenomic species pangenome msp_1189)
8 reactions.
The model file names no subsystems; reactions are grouped by the subsystem or pathway that their identifiers have in BiGG, VMH, KEGG or MetaCyc, so a group may be only a fragment of its pathway.

1. Propinol adenylate:CoA ligase (AMP-forming), EC 6.2.1.1, 6.2.1.17
   CoA + Propionyladenylate => AMP + Propionyl-CoA  (cytosol)

2. acetyl-CoA:phosphate acetyltransferase, EC 2.3.1.8
   Phosphate + H+ + Propionyl-CoA <=> CoA + Propionyl phosphate  (cytosol)

3. ATP:acetate phosphotransferase, EC 2.7.2.1, 2.7.2.15
   ADP + Propionyl phosphate => ATP + H+ + Propionate  (cytosol)

4. 2-oxobutanoate:ferredoxin 2-oxidoreductase (CoA-propanoylating), EC 1.2.7.1, 1.2.7.2
   CoA + 2-Oxobutyrate + 2 Oxidizedferredoxin <=> CO2 + 2 H+ + Propionyl-CoA + 2 Reducedferredoxin  (cytosol)

5. 2-Hydroxybutyrate:NAD+ oxidoreductase, EC 1.1.1.27
   NADH + H+ + 2-Oxobutyrate => NAD + 2-Hydroxybutyrate  (cytosol)

6. Propanoate:CoA ligase (AMP-forming), EC 6.2.1.1, 6.2.1.17
   PPi + Propionyladenylate => ATP + H+ + Propionate  (cytosol)

7. Propane-1,2-diol:NAD+ oxidoreductase, EC 1.1.1.77
   NADH + H+ + L-Lactaldehyde => NAD + 1,2-Propanediol  (cytosol)

8. Acetyl-CoA:formate C-acetyltransferase, EC 2.3.1.54
   CoA + 2-Oxobutyrate => Formate + Propionyl-CoA  (cytosol)